Organism: Phoenix dactylifera

Inferred computationally, by protein orthology, from the curated rice pathway; names of forms and residue numbers follow that pathway's proteins.

Steps (the source gives no order):

1. dihydrokaempferol + NADPH + H+ + O2 -> dihydroquercetin + NADP+ + H2O
Equation: dihydrokaempferol + NADPH + H+ + O2 -> dihydroquercetin + NADP+ + H2O
Location: cytosol
Catalysed by: Homologues of flavonoid-3-hydroxylase (LOC_OS10G16974.1), flavonoid 3'-monooxygenase activity (EC 1.14.14.82)
Where:
  dihydroquercetin = (+)-taxifolin
  Homologues of flavonoid-3-hydroxylase (LOC_OS10G16974.1) = any of PDK_30s804191g001, PDK_30s1093481g005, PDK_30s923651g010, PDK_30s729471g001

2. eriodictyol+O2+alpha-ketoglutarate->dihydroquercetin+CO2+succinate
Equation: eriodictyol + O2 + 2OG -> dihydroquercetin + CO2 + SUCCA
Location: cytosol
Catalysed by: Homologues of Flavanone-3-hydroxylase, putative (LOC_Os04g56700.1), flavanone 3-dioxygenase activity (EC 1.14.11.9)
Where:
  2OG = 2-oxoglutarate(2-)
  SUCCA = succinate(2-)
  Homologues of Flavanone-3-hydroxylase, putative (LOC_Os04g56700.1) = any of PDK_30s686621g001, PDK_30s916241g004

Members (6): PDK_30s1093481g005, PDK_30s686621g001, PDK_30s729471g001, PDK_30s804191g001, PDK_30s916241g004, PDK_30s923651g010

Pathway: Leucopelargonidin and leucocyanidin biosynthesis
Plant Reactome R-PDA-1119415

Parent pathway: Secondary metabolism